Isopentenyl diphosphate biosynthesis via DXP pathway in Limisphaera ngatamarikiensis

Class: Isoprenoid biosynthesis. Proteins placed by automatic annotation (unreviewed entries).

Sub-pathway: isopentenyl diphosphate from 1-deoxy-D-xylulose 5-phosphate
Step 1 of 6: 1-deoxy-D-xylulose-5-phosphate reductoisomerase (EC 1.1.1.267). Genes: dxr (G4L39_07340, A0A6M1RUW1)
  2-C-methyl-D-erythritol 4-phosphate + NADP(+) = 1-deoxy-D-xylulose 5-phosphate + NADPH + H(+) [RHEA:13717]
Step 2 of 6: 2-C-methyl-D-erythritol 4-phosphate cytidylyltransferase (EC 2.7.7.60). Genes: ispD (G4L39_08125, A0A6M1RNX0)
  2-C-methyl-D-erythritol 4-phosphate + CTP + H(+) = 4-CDP-2-C-methyl-D-erythritol + diphosphate [RHEA:13429]
Step 3 of 6: 4-(cytidine 5'-diphospho)-2-C-methyl-D-erythritol kinase (EC 2.7.1.148). Genes: ispE (G4L39_14215, A0A6M1RSS2)
  4-CDP-2-C-methyl-D-erythritol + ATP = 4-CDP-2-C-methyl-D-erythritol 2-phosphate + ADP + H(+) [RHEA:18437]
Step 4 of 6: 2-C-methyl-D-erythritol 2,4-cyclodiphosphate synthase (EC 4.6.1.12). Genes: ispF (G4L39_06780, A0A6M1RWF4)
  4-CDP-2-C-methyl-D-erythritol 2-phosphate = 2-C-methyl-D-erythritol 2,4-cyclic diphosphate + CMP [RHEA:23864]
Step 5 of 6: (E)-4-hydroxy-3-methylbut-2-enyl-diphosphate synthase (flavodoxin) (EC 1.17.7.3); (E)-4-hydroxy-3-methylbut-2-enyl-diphosphate synthase (ferredoxin) (EC 1.17.7.1). Genes: ispG (G4L39_01205, A0A6M1REK9)
  (2E)-4-hydroxy-3-methylbut-2-enyl diphosphate + oxidized [flavodoxin] + H2O + 2 H(+) = 2-C-methyl-D-erythritol 2,4-cyclic diphosphate + reduced [flavodoxin] [RHEA:43604]
  (2E)-4-hydroxy-3-methylbut-2-enyl diphosphate + 2 oxidized [2Fe-2S]-[ferredoxin] + H2O = 2-C-methyl-D-erythritol 2,4-cyclic diphosphate + 2 reduced [2Fe-2S]-[ferredoxin] + H(+) [RHEA:26119]
Step 6 of 6: 4-hydroxy-3-methylbut-2-enyl diphosphate reductase (EC 1.17.7.4). Genes: ispH (G4L39_13675, A0A6M1S0C4)
  isopentenyl diphosphate + 2 oxidized [2Fe-2S]-[ferredoxin] + H2O = (2E)-4-hydroxy-3-methylbut-2-enyl diphosphate + 2 reduced [2Fe-2S]-[ferredoxin] + 2 H(+) [RHEA:24488]
  dimethylallyl diphosphate + 2 oxidized [2Fe-2S]-[ferredoxin] + H2O = (2E)-4-hydroxy-3-methylbut-2-enyl diphosphate + 2 reduced [2Fe-2S]-[ferredoxin] + 2 H(+) [RHEA:24825]
